Organism: Thermotoga petrophila RKU-10. Proteins placed by automatic annotation (unreviewed entries).

Sub-pathway: IMP from 5-formamido-1-(5-phospho-D-ribosyl)imidazole-4-carboxamide
Step 1 of 1: IMP cyclohydrolase (EC 3.5.4.10); phosphoribosylaminoimidazolecarboxamide formyltransferase (EC 2.1.2.3). Genes: purH (Tnap_1545, D2C4G7)
  IMP + H2O = 5-formamido-1-(5-phospho-D-ribosyl)imidazole-4-carboxamide [RHEA:18445]
  (6R)-10-formyltetrahydrofolate + 5-amino-1-(5-phospho-beta-D-ribosyl)imidazole-4-carboxamide = 5-formamido-1-(5-phospho-D-ribosyl)imidazole-4-carboxamide + (6S)-5,6,7,8-tetrahydrofolate [RHEA:22192]

Sub-pathway: N(1)-(5-phospho-D-ribosyl)glycinamide from 5-phospho-alpha-D-ribose 1-diphosphate
Step 1 of 2: amidophosphoribosyltransferase (EC 2.4.2.14). Genes: purF (Tnap_1547, D2C4G9)
  5-phospho-beta-D-ribosylamine + L-glutamate + diphosphate = 5-phospho-alpha-D-ribose 1-diphosphate + L-glutamine + H2O [RHEA:14905]
Step 2 of 2: phosphoribosylamine--glycine ligase (EC 6.3.4.13). Genes: purD (Tnap_1544, D2C4G6)
  5-phospho-beta-D-ribosylamine + glycine + ATP = N(1)-(5-phospho-beta-D-ribosyl)glycinamide + ADP + phosphate + H(+) [RHEA:17453]

Sub-pathway: N(2)-formyl-N(1)-(5-phospho-D-ribosyl)glycinamide from N(1)-(5-phospho-D-ribosyl)glycinamide (10-formyl THF route)
Step 1 of 1: phosphoribosylglycinamide formyltransferase 1 (EC 2.1.2.2). Genes: purN (Tnap_1546, D2C4G8)
  N(1)-(5-phospho-beta-D-ribosyl)glycinamide + (6R)-10-formyltetrahydrofolate = N(2)-formyl-N(1)-(5-phospho-beta-D-ribosyl)glycinamide + (6S)-5,6,7,8-tetrahydrofolate + H(+) [RHEA:15053]

Sub-pathway: 5-amino-1-(5-phospho-D-ribosyl)imidazole from N(2)-formyl-N(1)-(5-phospho-D-ribosyl)glycinamide
Step 1 of 2: phosphoribosylformylglycinamidine synthase (EC 6.3.5.3). Genes: purL (Tnap_1548, D2C4H0), purS (Tnap_1550, D2C4H2)
  N(2)-formyl-N(1)-(5-phospho-beta-D-ribosyl)glycinamide + L-glutamine + ATP + H2O = 2-formamido-N(1)-(5-O-phospho-beta-D-ribosyl)acetamidine + L-glutamate + ADP + phosphate + H(+) [RHEA:17129]
Step 1 of 2: phosphoribosylformylglycinamidine synthase (EC 6.3.5.3); glutaminase (EC 3.5.1.2). Genes: purQ (Tnap_1549, D2C4H1)
  N(2)-formyl-N(1)-(5-phospho-beta-D-ribosyl)glycinamide + L-glutamine + ATP + H2O = 2-formamido-N(1)-(5-O-phospho-beta-D-ribosyl)acetamidine + L-glutamate + ADP + phosphate + H(+) [RHEA:17129]
  L-glutamine + H2O = L-glutamate + NH4(+) [RHEA:15889]
Step 2 of 2: phosphoribosylformylglycinamidine cyclo-ligase (EC 6.3.3.1). Genes: Tnap_1543 (D2C4G5)
  2-formamido-N(1)-(5-O-phospho-beta-D-ribosyl)acetamidine + ATP = 5-amino-1-(5-phospho-beta-D-ribosyl)imidazole + ADP + phosphate + H(+) [RHEA:23032]

Sub-pathway: 5-amino-1-(5-phospho-D-ribosyl)imidazole-4-carboxylate from 5-amino-1-(5-phospho-D-ribosyl)imidazole (N5-CAIR route)
Step 1 of 2: 5-(carboxyamino)imidazole ribonucleotide synthase (EC 6.3.4.18). Genes: purK (Tnap_0229, D2C5U8)
  5-amino-1-(5-phospho-beta-D-ribosyl)imidazole + hydrogencarbonate + ATP = 5-carboxyamino-1-(5-phospho-D-ribosyl)imidazole + ADP + phosphate + 2 H(+) [RHEA:19317]
Step 2 of 2: 5-(carboxyamino)imidazole ribonucleotide mutase (EC 5.4.99.18). Genes: purE (Tnap_0228, D2C5U7)
  5-carboxyamino-1-(5-phospho-D-ribosyl)imidazole + H(+) = 5-amino-1-(5-phospho-D-ribosyl)imidazole-4-carboxylate [RHEA:13193]

Sub-pathway: 5-amino-1-(5-phospho-D-ribosyl)imidazole-4-carboxamide from 5-amino-1-(5-phospho-D-ribosyl)imidazole-4-carboxylate
Step 1 of 2: phosphoribosylaminoimidazolesuccinocarboxamide synthase (EC 6.3.2.6). Genes: purC (Tnap_1551, D2C4H3)
  5-amino-1-(5-phospho-D-ribosyl)imidazole-4-carboxylate + L-aspartate + ATP = (2S)-2-[5-amino-1-(5-phospho-beta-D-ribosyl)imidazole-4-carboxamido]succinate + ADP + phosphate + 2 H(+) [RHEA:22628]
Step 2 of 2: adenylosuccinate lyase (EC 4.3.2.2). Genes: Tnap_1670 (D2C4T6)
  (2S)-2-[5-amino-1-(5-phospho-beta-D-ribosyl)imidazole-4-carboxamido]succinate = 5-amino-1-(5-phospho-beta-D-ribosyl)imidazole-4-carboxamide + fumarate [RHEA:23920]
  N(6)-(1,2-dicarboxyethyl)-AMP = fumarate + AMP [RHEA:16853]

Pathway: IMP biosynthesis via de novo pathway (purine metabolism) in Thermotoga petrophila RKU-10.
